AGORA2 Bifidobacterium asteroides DSM 20089: Pentose and glucuronate interconversions
Organism: Bifidobacterium asteroides DSM 20089
10 reactions and 9 genes.

1. L-arabinitol:NADP oxidoreductase, EC 1.1.1.21
   L-arabinitol + Nicotinamide adenine dinucleotide phosphate ⇌ L-arabinose + proton + Nicotinamide adenine dinucleotide phosphate - reduced  (cytosol)
   Genes: BA20089_RS02355

2. L-arabinose isomerase, EC 5.3.1.4
   L-arabinose ⇌ L-Ribulose  (cytosol)
   Genes: araA

3. glucuronate isomerase (D-glucuronate), EC 5.3.1.12
   D-glucuronate ⇌ D-Fructuronate  (cytosol)
   Genes: uxaC

4. Mannonate oxidoreductase, EC 1.1.1.57
   D-Mannonate + Nicotinamide adenine dinucleotide ⇌ D-Fructuronate + proton + Nicotinamide adenine dinucleotide - reduced  (cytosol)
   Genes: BA20089_RS06185

5. glucuronate isomerase (D-galacturonate), EC 5.3.1.12
   D-Galacturonate ⇌ D-Tagaturonate  (cytosol)
   Genes: uxaC

6. tagaturonate reductase, EC 1.1.1.58
   D-Altronate + Nicotinamide adenine dinucleotide ⇌ proton + Nicotinamide adenine dinucleotide - reduced + D-Tagaturonate  (cytosol)
   Genes: BA20089_RS06195

7. D-mannonate hydrolyase, EC 4.2.1.8
   D-Mannonate → 2-Dehydro-3-deoxy-D-gluconate + Water  (cytosol)
   Genes: BA20089_RS06190

8. 2-dehydro-3-deoxygluconokinase, EC 2.7.1.178, 2.7.1.45
   2-Dehydro-3-deoxy-D-gluconate + ATP → 2-Dehydro-3-deoxy-D-gluconate 6-phosphate + ADP + proton  (cytosol)
   Genes: BA20089_RS06205

9. L-ribulose-phosphate 4-epimerase, EC 5.1.3.4
   L-Ribulose 5-phosphate ⇌ D-xylulose 5-phosphate(2-)  (cytosol)
   Genes: BA20089_RS01105

10. xylose isomerase, EC 5.3.1.5
   aldehydo-D-xylose ⇌ D-xylulose  (cytosol)
   Genes: xylA

Genes: BA20089_RS02355, araA, BA20089_RS06205, uxaC, BA20089_RS06185, BA20089_RS06190, BA20089_RS01105, BA20089_RS06195, xylA